# Bacterial secretion system - Pseudidiomarina andamanensis
KEGG pathway panm03070
Organism: Pseudidiomarina andamanensis (Prokaryotes > Bacteria > other Gammaproteobacteria > Pseudidiomarina)
The steps and any description are KEGG's general ones. This genome's genes are matched to them by orthology.
Only part of this genome's gene assignments is listed here.
Class: Environmental Information Processing > Membrane transport

Genes:
* gspC (D3795_11295): general secretion pathway protein C [K02452]
* gspD (D3795_11300): general secretion pathway protein D [K02453]
* gspE (D3795_11305): general secretion pathway protein E [K02454; EC 7.4.2.8]
* gspF (D3795_11310): general secretion pathway protein F [K02455]
* gspG (D3795_11315): general secretion pathway protein G [K02456]
* gspH (D3795_11320): general secretion pathway protein H [K02457]
* gspI (D3795_11325): general secretion pathway protein I [K02458]
* gspJ (D3795_11330): general secretion pathway protein J [K02459]
* gspL (D3795_11340): general secretion pathway protein L [K02461]
* secA (D3795_10765): preprotein translocase subunit SecA [K03070; EC 7.4.2.8]
* secB (D3795_09850): preprotein translocase subunit SecB [K03071]
* secE (D3795_10230): preprotein translocase subunit SecE [K03073]
* secF (D3795_06380): preprotein translocase subunit SecF [K03074]
* secG (D3795_01060): preprotein translocase subunit SecG [K03075]
* secY (D3795_05580): preprotein translocase subunit SecY [K03076]
* ftsY (D3795_09795): fused signal recognition particle receptor [K03110]
* tatA (D3795_07415): sec-independent protein translocase protein TatA [K03116]
* tatB (D3795_07410): sec-independent protein translocase protein TatB [K03117]
* tatC (D3795_07405): sec-independent protein translocase protein TatC [K03118]
* yajC (D3795_06390): preprotein translocase subunit YajC [K03210]
* yidC (D3795_09060): YidC/Oxa1 family membrane protein insertase [K03217]
* tolC (D3795_05305): outer membrane protein [K12340]
